Organism: Dyadobacter soli. Proteins placed by automatic annotation (unreviewed entries).

Member: acyl phosphate:glycerol-3-phosphate acyltransferase (EC 2.3.1.275). Genes: plsY (SAMN04487996_10659, A0A1G7EGH6)
  an acyl phosphate + sn-glycerol 3-phosphate = a 1-acyl-sn-glycero-3-phosphate + phosphate [RHEA:34075]
Member: phosphate acyltransferase (EC 2.3.1.274). Genes: plsX (SAMN04487996_118144, A0A1G7U3L5)
  a fatty acyl-[ACP] + phosphate = an acyl phosphate + holo-[ACP] [RHEA:42292]

Pathway: phospholipid metabolism (lipid metabolism) in Dyadobacter soli.
